A KEGG organism pathway
Organism: Neisseria sp. KEM232 (Prokaryotes > Bacteria > Betaproteobacteria > Neisseria)
Projected from a reference pathway through KEGG orthologs, so not all of it need apply to this organism.

Reaction sequence 1 (genes listed for only part of it)
Step 1: Pyruvate => (R)-2-Methylmalate. Reaction R07399. No gene is listed for this step.
Step 2: (R)-2-Methylmalate <=> 2-Methylmaleate. (R)-2-Methylmalate <=> 2-Methylmaleate + H2O (R03896, EC 4.2.1.35). Catalysed by 3-isopropylmalate/(R)-2-methylmalate dehydratase large subunit: leuC (CGZ77_07855); 3-isopropylmalate/(R)-2-methylmalate dehydratase small subunit: leuD (CGZ77_07870).
Step 3: 2-Methylmaleate <=> D-erythro-3-Methylmalate. 2-Methylmaleate + H2O <=> D-erythro-3-Methylmalate (R03898, EC 4.2.1.35). Catalysed by 3-isopropylmalate/(R)-2-methylmalate dehydratase large subunit: leuC; 3-isopropylmalate/(R)-2-methylmalate dehydratase small subunit: leuD.
Step 4: D-erythro-3-Methylmalate <=> 2-Oxobutanoate. 2-Oxobutanoate + CO2 + NADH + H+ <=> D-erythro-3-Methylmalate + NAD+ (R00994, EC 1.1.1.85). Catalysed by 3-isopropylmalate dehydrogenase: leuB (CGZ77_07885).

Further reactions
- Pyruvate => (S)-2-Acetolactate. (S)-2-Acetolactate + CO2 <=> 2 Pyruvate (R00226, EC 2.2.1.6). Catalysed by acetolactate synthase I/II/III large subunit: ilvB (CGZ77_06000); acetolactate synthase I/III small subunit: CGZ77_06005.
- (3S)-Citramalyl-CoA <=> Pyruvate. (3S)-Citramalyl-CoA <=> Acetyl-CoA + Pyruvate (R00237, EC 4.1.3.25). Catalysed by (S)-citramalyl-CoA lyase: CGZ77_09095.

The pathway described above: C5-Branched dibasic acid metabolism - Neisseria sp. KEM232
KEGG pathway nek00660
Class: Metabolism > Carbohydrate metabolism
